Rhodobacteraceae bacterium M382
===============================

Carbohydrate-active enzymes of this genome, by CAZy family (locus or protein name [GenBank protein]).
Taxonomy ID: 2867017
Lineage: cellular organisms; Bacteria; Pseudomonadati; Pseudomonadota; Alphaproteobacteria; Rhodobacterales; Paracoccaceae; unclassified Paracoccaceae
Glycoside Hydrolases (GH) in 17 proteins; GlycosylTransferases (GT) in 46 proteins; Carbohydrate Esterases (CE) in 2 proteins; Carbohydrate-Binding Modules (CBM) in 2 proteins

GH3 (1): K3727_10605 (NagZ) [UWQ93340.1]
GH23 (4): K3727_18315 [UWQ90696.1]; K3727_05955 [UWQ92339.1]; K3727_09200 [UWQ92932.1]; K3727_11315 [UWQ89419.1]
GH25 (1): K3727_15630 [UWQ90211.1]
GH102 (1): K3727_00970 [UWQ91422.1]
GH103 (4): K3727_00335 [UWQ91305.1]; K3727_04500 [UWQ92065.1]; K3727_09105 [UWQ92917.1]; K3727_20165 [UWQ91029.1]
GH108 (1): K3727_10155 [UWQ93108.1]
GH186 (1): K3727_15200 [UWQ90127.1]
GHnc (4): K3727_14895 [UWQ90075.1]; K3727_00515 [UWQ91338.1]; K3727_09350 [UWQ92961.1]; K3727_02595 [UWQ91716.1]
GT1 (6): K3727_06390 [UWQ92418.1]; K3727_18965 (fragment) [UWQ90808.1]; K3727_18970 [UWQ90809.1]; K3727_02345 [UWQ93243.1]; K3727_06360 [UWQ92413.1]; K3727_02325 [UWQ91670.1]
GT2 (12): K3727_05480 [UWQ92251.1]; K3727_07685 [UWQ92650.1]; K3727_05500 [UWQ92254.1]; K3727_15205 (MdoH) [UWQ90128.1]; K3727_21830 [UWQ93634.1]; K3727_11720 [UWQ89497.1]; K3727_05455 [UWQ92246.1]; K3727_11555 [UWQ89466.1]; K3727_18955 [UWQ90806.1]; K3727_18975 [UWQ90810.1]; K3727_21550 [UWQ93491.1]; K3727_13515 [UWQ89827.1]
GT4 (7): K3727_18960 [UWQ90807.1]; K3727_02340 [UWQ91673.1]; K3727_21570 [UWQ93495.1]; K3727_05450 [UWQ92245.1]; K3727_14540 [UWQ90011.1]; K3727_21680 [UWQ93515.1]; K3727_02335 [UWQ91672.1]
GT11 (1): K3727_21245 [UWQ91226.1]
GT14 (2): K3727_18545 [UWQ90739.1]; K3727_01350 [UWQ91492.1]
GT19 (1): K3727_11425 (LpxB) [UWQ89440.1]
GT25 (1): K3727_21220 [UWQ91221.1]
GT26 (1): K3727_05495 (fragment) [UWQ93276.1]
GT28 (1): K3727_14885 [UWQ90073.1]
GT30 (2): K3727_14535 [UWQ90010.1]; K3727_02460 [UWQ91690.1]
GT51 (4): K3727_02900 (PbpC) [UWQ93251.1]; K3727_18495 [UWQ90730.1]; K3727_13715 [UWQ89860.1]; K3727_01445 (MtgA) [UWQ91507.1]
GT107+GT107 (1): K3727_13160 [UWQ93369.1]
GT119 (2): K3727_18200 (RodA) [UWQ90673.1]; K3727_14890 (FtsW) [UWQ90074.1]
GTnc (5): K3727_21650 [UWQ93509.1]; K3727_14095 [UWQ89926.1]; K3727_06275 [UWQ92398.1]; K3727_14085 [UWQ89924.1]; K3727_08110 [UWQ92732.1]
CE4 (1): K3727_05535 (PuuE) [UWQ92261.1]
CE11 (1): K3727_14820 (LpxC) [UWQ90062.1]
CBM50 (1): K3727_08895 [UWQ93322.1]
CBM50+CBM50 (1): K3727_14210 [UWQ89948.1]